MapMan bin: External stimuli response > biotic stress > pathogen-associated molecular pattern (PAMP) > PTI (pattern-triggered immunity) network > bacterial elicitor response > non-canonical heterotrimeric G-protein complex > AGG1/2 G-gamma component
Species: Arabidopsis thaliana
Database: MapMan bin assignment (Mercator4 X4, Ensembl Plants 39)
Identifier: 26.6.1.1.1.2.3
Parent bin: External stimuli response > biotic stress > pathogen-associated molecular pattern (PAMP) > PTI (pattern-triggered immunity) network > bacterial elicitor response > non-canonical heterotrimeric G-protein complex

Genes assigned to this bin (2):
- GG1 (Ggamma-subunit 1)
- AGG2 (G-protein gamma subunit 2)
